DTDP-L-rhamnose biosynthesis in Jeotgalibacillus alimentarius

Class: Carbohydrate biosynthesis. Proteins placed by automatic annotation (unreviewed entries).

Member: dTDP-4-dehydrorhamnose 3,5-epimerase (EC 5.1.3.13). Genes: KP77_32600 (A0A0C2RP75)
  dTDP-4-dehydro-6-deoxy-alpha-D-glucose = dTDP-4-dehydro-beta-L-rhamnose [RHEA:16969]
Other members. Genes: KP77_32580 (A0A0C2V3F0)
